Pathway: Naphthalene degradation - Serratia bockelmannii K-L0007
KEGG pathway sboc00626
Organism: Serratia bockelmannii K-L0007
Genes are placed on KEGG's reference pathway by orthology. The organism may not use every step.
Only part of this genome's gene assignments is listed here.
Class: Metabolism > Xenobiotics biodegradation and metabolism

[Reactions]
1-Hydroxymethylnaphthalene => 1-Naphthaldehyde. 1-Hydroxymethylnaphthalene + NAD+ <=> 1-Naphthaldehyde + NADH + H+ (R06917, EC 1.1.1.1). Catalysed by acetaldehyde dehydrogenase / alcohol dehydrogenase: adhE (ACSJLU_002683).
(2-Naphthyl)methanol => 2-Naphthaldehyde. (2-Naphthyl)methanol + NAD+ <=> 2-Naphthaldehyde + NADH + H+ (R06927, EC 1.1.1.1). Catalysed by acetaldehyde dehydrogenase / alcohol dehydrogenase: adhE.
